One carbon pool by folate - Paracoccus stylophorae
KEGG pathway pstl00670
Organism: Paracoccus stylophorae (Prokaryotes > Bacteria > Alphaproteobacteria > Paracoccus)
Projected from a reference pathway through KEGG orthologs, so not all of it need apply to this organism.
Class: Metabolism > Metabolism of cofactors and vitamins

C1-unit interconversion, prokaryotes (module M00140, complete in this genome)
(1) Tetrahydrofolate <=> 5,10-Methylenetetrahydrofolate. 5,10-Methylenetetrahydrofolate + Glycine + H2O <=> Tetrahydrofolate + L-Serine (R00945, EC 2.1.2.1). Catalysed by glycine hydroxymethyltransferase: JHW45_05610.
(2) 5,10-Methylenetetrahydrofolate <=> 5,10-Methenyltetrahydrofolate. 5,10-Methylenetetrahydrofolate + NADP+ <=> 5,10-Methenyltetrahydrofolate + NADPH (R01220, EC 1.5.1.5). Catalysed by methylenetetrahydrofolate dehydrogenase (NADP+) / methenyltetrahydrofolate cyclohydrolase: folD (JHW45_13205).
(3) 5,10-Methenyltetrahydrofolate <=> 10-Formyltetrahydrofolate. 5,10-Methenyltetrahydrofolate + H2O <=> 10-Formyltetrahydrofolate + H+ (R01655, EC 3.5.4.9). Catalysed by methylenetetrahydrofolate dehydrogenase (NADP+) / methenyltetrahydrofolate cyclohydrolase: folD.
(4) 10-Formyltetrahydrofolate <=> Tetrahydrofolate. Tetrahydrofolate + Formate + ATP <=> ADP + Orthophosphate + 10-Formyltetrahydrofolate (R00943, EC 6.3.4.3). Catalysed by formate--tetrahydrofolate ligase: JHW45_08300.

Further reactions
- 5-Methyltetrahydrofolate <=> Tetrahydrofolate. 5-Methyltetrahydrofolate + L-Homocysteine <=> Tetrahydrofolate + L-Methionine (R00946, EC 2.1.1.13). Catalysed by 5-methyltetrahydrofolate--homocysteine methyltransferase: JHW45_09265, metH (JHW45_12645), bmt (JHW45_14030), JHW45_12640.
- Tetrahydrofolate <=> 5,10-Methylenetetrahydrofolate. [Protein]-S8-aminomethyldihydrolipoyllysine + Tetrahydrofolate <=> Dihydrolipoylprotein + 5,10-Methylenetetrahydrofolate + Ammonia (R04125, EC 2.1.2.10). Catalysed by glycine cleavage system T protein (aminomethyltransferase): gcvT (JHW45_02825).
- 5,10-Methylenetetrahydrofolate <=> Dihydrofolate. dUMP + 5,10-Methylenetetrahydrofolate <=> Dihydrofolate + dTMP (R02101, EC 2.1.1.45). Catalysed by thymidylate synthase: JHW45_14320.
- Dihydrofolate <=> Tetrahydrofolate. Tetrahydrofolate + NAD+ <=> Dihydrofolate + NADH + H+ (R00936, EC 1.5.1.3). Catalysed by dihydrofolate reductase: JHW45_14325.
- Dihydrofolate <=> Tetrahydrofolate. Tetrahydrofolate + NADP+ <=> Dihydrofolate + NADPH + H+ (R00939, EC 1.5.1.3). Catalysed by dihydrofolate reductase: JHW45_14325.
- 5,10-Methylenetetrahydrofolate => 5-Methyltetrahydrofolate. 5-Methyltetrahydrofolate + NAD+ <=> 5,10-Methylenetetrahydrofolate + NADH + H+ (R07168, EC 1.5.1.54). Catalysed by methylenetetrahydrofolate reductase (NADH): JHW45_09260, metF (JHW45_16190).
- 5,10-Methenyltetrahydrofolate => Folinic acid. Folinic acid <=> 5,10-Methenyltetrahydrofolate + H2O (R02300, EC 2.1.2.10). Catalysed by glycine cleavage system T protein (aminomethyltransferase): gcvT.
- Folinic acid => 5,10-Methenyltetrahydrofolate. ATP + Folinic acid + H+ <=> ADP + Orthophosphate + 5,10-Methenyltetrahydrofolate (R02301, EC 6.3.3.2). Catalysed by 5-formyltetrahydrofolate cyclo-ligase: JHW45_10145, JHW45_02255.
- 5,10-Methenyltetrahydrofolate => Tetrahydrofolate. 5'-Phosphoribosylglycinamide + 5,10-Methenyltetrahydrofolate + H2O <=> 5'-Phosphoribosyl-N-formylglycinamide + Tetrahydrofolate (R04326, EC 2.1.2.2). Catalysed by phosphoribosylglycinamide formyltransferase 1: JHW45_08485.
- 10-Formyltetrahydrofolate => Tetrahydrofolate. 10-Formyltetrahydrofolate + H2O <=> Formate + Tetrahydrofolate (R00944, EC 3.5.1.10). Catalysed by formyltetrahydrofolate deformylase: purU (JHW45_13285).
- 10-Formyltetrahydrofolate => Tetrahydrofolate. L-Methionyl-tRNA + 10-Formyltetrahydrofolate <=> Tetrahydrofolate + N-Formylmethionyl-tRNA (R03940, EC 2.1.2.9). Catalysed by methionyl-tRNA formyltransferase: JHW45_03365.
- 10-Formyltetrahydrofolate <=> Tetrahydrofolate. 10-Formyltetrahydrofolate + 5'-Phosphoribosylglycinamide <=> Tetrahydrofolate + 5'-Phosphoribosyl-N-formylglycinamide (R04325, EC 2.1.2.2). Catalysed by phosphoribosylglycinamide formyltransferase 1: JHW45_08485.
- 10-Formyltetrahydrofolate <=> Tetrahydrofolate. 10-Formyltetrahydrofolate + 1-(5'-Phosphoribosyl)-5-amino-4-imidazolecarboxamide <=> Tetrahydrofolate + 1-(5'-Phosphoribosyl)-5-formamido-4-imidazolecarboxamide (R04560, EC 2.1.2.3). Catalysed by phosphoribosylaminoimidazolecarboxamide formyltransferase / IMP cyclohydrolase: purH (JHW45_02605).
- Folate => Tetrahydrofolate. Tetrahydrofolate + 2 NAD+ <=> Folate + 2 NADH + 2 H+ (R00937, EC 1.5.1.3). Catalysed by dihydrofolate reductase: JHW45_14325.
- Folate => Tetrahydrofolate. Tetrahydrofolate + 2 NADP+ <=> Folate + 2 NADPH + 2 H+ (R00940, EC 1.5.1.3). Catalysed by dihydrofolate reductase: JHW45_14325.
- Folate <=> Dihydrofolate. Dihydrofolate + NAD+ <=> Folate + NADH + H+ (R02235, EC 1.5.1.3). Catalysed by dihydrofolate reductase: JHW45_14325.
- Folate <=> Dihydrofolate. Dihydrofolate + NADP+ <=> Folate + NADPH + H+ (R02236, EC 1.5.1.3). Catalysed by dihydrofolate reductase: JHW45_14325.

Modules complete in this genome
- C1-unit interconversion, prokaryotes (M00140)
- Betaine biosynthesis, choline => betaine (M00555)
- Glycine cleavage system (M00621)
